One subsystem of GAPFILLING (hanpo-GEM), a genome-scale metabolic model of Ogataea polymorpha: 17 reactions and 26 genes.

1. 4-aminobutyrate transaminase, EC 2.6.1.19
   2-oxoglutarate + gamma-aminobutyrate -> L-glutamate + succinic semialdehyde  (cytoplasm)
   Genes: Hanpo2_92900
   Note: Included by getModelFromHomology

2. acetyl-CoA synthetase, EC 6.2.1.1
   acetate + ATP + CoA -> acetyl-CoA + AMP + diphosphate  (cytoplasm)
   Genes: Hanpo2_15301 or Hanpo2_15387
   Note: Included by getModelFromHomology

3. acetyl-CoA C-acetyltransferase, EC 2.3.1.9
   2 acetyl-CoA <-> acetoacetyl-CoA + CoA  (cytoplasm)
   Genes: Hanpo2_16634
   Note: Included by getModelFromHomology

4. acetyl-CoA carboxylase, reaction, EC 6.3.4.14
   acetyl-CoA + ATP + bicarbonate -> ADP + H+ + malonyl-CoA + phosphate  (cytoplasm)
   Genes: Hanpo2_15371 and Hanpo2_16497
   Note: Included by getModelFromHomology

5. acetyl-CoA C-acetyltransferase, EC 2.3.1.9
   2 acetyl-CoA -> acetoacetyl-CoA + CoA  (cytoplasm)
   Genes: Hanpo2_16634 or Hanpo2_16634 or Hanpo2_16634 or Hanpo2_93183 or Hanpo2_16634 or Hanpo2_93183
   Note: Included by getModelFromHomology

6. acetyl-CoA synthetase, EC 6.2.1.1
   acetate + ATP + CoA -> acetyl-CoA + AMP + diphosphate  (mitochondrion)
   Genes: Hanpo2_15301 or Hanpo2_15387
   Note: Included by getModelFromHomology

7. acetyl-CoA C-acetyltransferase, EC 2.3.1.9
   2 acetyl-CoA <-> acetoacetyl-CoA + CoA  (mitochondrion)
   Genes: Hanpo2_16634
   Note: Included by getModelFromHomology

8. acetyl-Coa carboxylase, EC 6.3.4.14, 6.4.1.2
   acetyl-CoA + ATP + bicarbonate -> ADP + H+ + malonyl-CoA + phosphate  (mitochondrion)
   Genes: Hanpo2_16497
   Note: Included by getModelFromHomology

9. acetyl-CoA C-acetyltransferase, EC 2.3.1.9
   2 acetyl-CoA -> acetoacetyl-CoA + CoA  (mitochondrion)
   Genes: Hanpo2_16634 or Hanpo2_16634 or Hanpo2_16634 or Hanpo2_93183 or Hanpo2_16634 or Hanpo2_93183
   Note: Included by getModelFromHomology

10. acetyl-CoA synthetase nuclear, EC 6.2.1.1
   acetate + ATP + CoA -> acetyl-CoA + AMP + diphosphate  (nucleus)
   Genes: Hanpo2_15301 or Hanpo2_15387
   Note: Included by getModelFromHomology

11. itaconate-CoA ligase (ADP-forming), EC 6.2.1.5
   ATP + CoA + itaconate <-> ADP + itaconyl-CoA + phosphate  (mitochondrion)
   Genes: Hanpo2_17475 and Hanpo2_52668
   Note: Included by getModelFromHomology

12. L-lactaldehyde:NADP+ 1-oxidoreductase, EC 1.1.1.-, 1.1.1.21, 1.1.1.265, 1.1.1.283
   H+ + methylglyoxal + NADPH -> (S)-lactaldehyde + NADP(+)  (cytoplasm)
   Genes: Hanpo2_15351 or Hanpo2_15489 or Hanpo2_15624 or Hanpo2_16387 or Hanpo2_17034 or Hanpo2_17038 or Hanpo2_49168 or Hanpo2_81143 or Hanpo2_86569 or Hanpo2_99946
   Note: Included by getModelFromHomology

13. pyruvate dehydrogenase, EC 1.2.4.1, 1.8.1.4, 2.3.1.12
   CoA + NAD + pyruvate -> acetyl-CoA + CO2 + NADH  (mitochondrion)
   Genes: (Hanpo2_15670 and Hanpo2_16822 and Hanpo2_91309 and Hanpo2_16409 and Hanpo2_15951) or Hanpo2_16409 or Hanpo2_17478
   Note: Included by getModelFromHomology

14. glycine-cleavage complex (lipoamide), EC 1.2.4.2, 1.4.4.2, 1.8.1.4, 2.1.2.10, 2.3.1.61
   dihydrolipoamide + NAD -> H+ + lipoamide + NADH  (mitochondrion)
   Genes: (Hanpo2_17478 and Hanpo2_91309 and Hanpo2_17421) or Hanpo2_17421 or (Hanpo2_17478 and Hanpo2_91309 and Hanpo2_17421)
   Note: Included by getModelFromHomology

15. oxoglutarate dehydrogenase (lipoamide), EC 1.2.4.2, 1.8.1.4, 2.3.1.61
   2-oxoglutarate + H+ + lipoamide -> CO2 + S(8)-succinyldihydrolipoamide  (mitochondrion)
   Genes: (Hanpo2_17478 and Hanpo2_91309 and Hanpo2_17421) or Hanpo2_17421 or (Hanpo2_17478 and Hanpo2_91309 and Hanpo2_17421)
   Note: Included by getModelFromHomology

16. oxoglutarate dehydrogenase (dihydrolipoamide S-succinyltransferase), EC 1.2.4.2, 1.8.1.4, 2.3.1.61
   CoA + S(8)-succinyldihydrolipoamide -> dihydrolipoamide + succinyl-CoA  (mitochondrion)
   Genes: (Hanpo2_17478 and Hanpo2_91309 and Hanpo2_17421) or Hanpo2_17421 or (Hanpo2_17478 and Hanpo2_91309 and Hanpo2_17421)
   Note: Included by getModelFromHomology

17. succinate-CoA ligase (ADP-forming), EC 6.2.1.5
   ADP + phosphate + succinyl-CoA -> ATP + CoA + succinate  (mitochondrion)
   Genes: Hanpo2_17475 and Hanpo2_52668
   Note: Included by getModelFromHomology

Genes: Hanpo2_92900, Hanpo2_16634, Hanpo2_16497, Hanpo2_15371, Hanpo2_15301, Hanpo2_15387, Hanpo2_17478, Hanpo2_91309, Hanpo2_17421, Hanpo2_17475, Hanpo2_52668, Hanpo2_15351, Hanpo2_15489, Hanpo2_15624, Hanpo2_16387, Hanpo2_17034, Hanpo2_17038, Hanpo2_49168, Hanpo2_81143, Hanpo2_86569, Hanpo2_99946, Hanpo2_15670, Hanpo2_16822, Hanpo2_16409, Hanpo2_15951, Hanpo2_93183

Subsystem: Propanoate metabolism